Isopentenyl diphosphate biosynthesis via DXP pathway in Mycobacterium asiaticum

Class: Isoprenoid biosynthesis. Proteins placed by automatic annotation (unreviewed entries).

Sub-pathway: isopentenyl diphosphate from 1-deoxy-D-xylulose 5-phosphate
Step 1 of 6: 1-deoxy-D-xylulose-5-phosphate reductoisomerase (EC 1.1.1.267). Genes: dxr (A5636_10335, A0A1A3MXI9)
  2-C-methyl-D-erythritol 4-phosphate + NADP(+) = 1-deoxy-D-xylulose 5-phosphate + NADPH + H(+) [RHEA:13717]
Step 2 of 6: 2-C-methyl-D-erythritol 4-phosphate cytidylyltransferase (EC 2.7.7.60). Genes: ispD (A5636_08680, A0A1A3MZ28)
  2-C-methyl-D-erythritol 4-phosphate + CTP + H(+) = 4-CDP-2-C-methyl-D-erythritol + diphosphate [RHEA:13429]
Step 3 of 6: 4-(cytidine 5'-diphospho)-2-C-methyl-D-erythritol kinase (EC 2.7.1.148). Genes: ispE (A5636_03695, A0A1A3N7T8)
  4-CDP-2-C-methyl-D-erythritol + ATP = 4-CDP-2-C-methyl-D-erythritol 2-phosphate + ADP + H(+) [RHEA:18437]
Step 4 of 6: 2-C-methyl-D-erythritol 2,4-cyclodiphosphate synthase (EC 4.6.1.12). Genes: ispF (A5636_08675, A0A1A3MVX9)
  4-CDP-2-C-methyl-D-erythritol 2-phosphate = 2-C-methyl-D-erythritol 2,4-cyclic diphosphate + CMP [RHEA:23864]
Step 5 of 6: (E)-4-hydroxy-3-methylbut-2-enyl-diphosphate synthase (flavodoxin) (EC 1.17.7.3). Genes: ispG (A5636_10325, A0A1A3MUW9)
  (2E)-4-hydroxy-3-methylbut-2-enyl diphosphate + oxidized [flavodoxin] + H2O + 2 H(+) = 2-C-methyl-D-erythritol 2,4-cyclic diphosphate + reduced [flavodoxin] [RHEA:43604]
Step 6 of 6: 4-hydroxy-3-methylbut-2-enyl diphosphate reductase (EC 1.17.7.4). Genes: ispH (A5636_13690, A0A1A3MTR8)
  dimethylallyl diphosphate + 2 oxidized [2Fe-2S]-[ferredoxin] + H2O = (2E)-4-hydroxy-3-methylbut-2-enyl diphosphate + 2 reduced [2Fe-2S]-[ferredoxin] + 2 H(+) [RHEA:24825]
  isopentenyl diphosphate + 2 oxidized [2Fe-2S]-[ferredoxin] + H2O = (2E)-4-hydroxy-3-methylbut-2-enyl diphosphate + 2 reduced [2Fe-2S]-[ferredoxin] + 2 H(+) [RHEA:24488]
